# Vesicle trafficking > post-Golgi trafficking > clathrin coated vesicle (CCV) machinery > CCV accessory factor activities > clathrin assembly protein (PICALM9)

Organism: Oryza sativa ssp. japonica
Source: MapMan bin assignment (PLAZA 5.0)

Genes assigned to this bin (1):
- LOC4345791 (putative clathrin assembly protein At1g25240)

Identifier: 22.3.1.8.5
Parent bin: Vesicle trafficking > post-Golgi trafficking > clathrin coated vesicle (CCV) machinery > CCV accessory factor activities
